Organism: Marchantia polymorpha
Source: MapMan bin assignment (MapMan store resource 538)

Genes assigned to this bin (1):
- mapoly0037s0087

MapMan bin: Cell wall organisation > lignin > monolignol biosynthesis > p-coumaroyl shikimate/quinate 3'-hydroxylase (C3'H)
Identifier: 21.6.1.2
Parent bin: Cell wall organisation > lignin > monolignol biosynthesis
